Organism: Bartonella kosoyi. Proteins placed by automatic annotation (unreviewed entries).

Member: glycine hydroxymethyltransferase (EC 2.1.2.1); D-alanine 2-hydroxymethyltransferase (EC 2.1.2.7). Genes: glyA (D1093_07055, A0A5B9CY31)
  (6R)-5,10-methylene-5,6,7,8-tetrahydrofolate + glycine + H2O = (6S)-5,6,7,8-tetrahydrofolate + L-serine [RHEA:15481]
  (6R)-5,10-methylene-5,6,7,8-tetrahydrofolate + D-alanine + H2O = 2-methylserine + (6S)-5,6,7,8-tetrahydrofolate [RHEA:10064]
Member: formate--tetrahydrofolate ligase (EC 6.3.4.3). Genes: fhs (D1093_01980, A0A5B9CVA4)
  (6S)-5,6,7,8-tetrahydrofolate + formate + ATP = (6R)-10-formyltetrahydrofolate + ADP + phosphate [RHEA:20221]
Member: methylenetetrahydrofolate dehydrogenase (NADP(+)) (EC 1.5.1.5); methenyltetrahydrofolate cyclohydrolase (EC 3.5.4.9). Genes: folD (D1093_04650, A0A5B9CW61)
  (6R)-5,10-methylene-5,6,7,8-tetrahydrofolate + NADP(+) = (6R)-5,10-methenyltetrahydrofolate + NADPH [RHEA:22812]
  (6R)-5,10-methenyltetrahydrofolate + H2O = (6R)-10-formyltetrahydrofolate + H(+) [RHEA:23700]

Pathway: tetrahydrofolate interconversion (one-carbon metabolism) in Bartonella kosoyi.
